EMBL GEMs Bacillus solani FJAT 18043: Amino Acid Metabolism
Organism: Bacillus solani FJAT 18043
4 reactions and 3 genes.
The model file names no subsystems; reactions are grouped by the subsystem or pathway that their identifiers have in BiGG, VMH, KEGG or MetaCyc, so a group may be only a fragment of its pathway.

1. L-alanine dehydrogenase (ALAD_L), EC 1.4.1.1
   L-Alanine + H2O + Nicotinamide adenine dinucleotide => H+ + Nicotinamide adenine dinucleotide - reduced + Ammonium + Pyruvate  (cytosol)
   Genes: WP_053477813.1

2. Phenylacetate-CoA ligase (indoleacetate) (PACCOAL3)
   ATP + Coenzyme A + Indole 3 acetate => AMP + Diphosphate + S-2-(indol-3-yl)acetyl-CoA  (cytosol)
   Genes: WP_053476440.1

3. Pyridoxal-5-phosphate synthase (PLPS)
   Glyceraldehyde 3-phosphate + L-Glutamine + Alpha-D-Ribose 5-phosphate => L-Glutamate + H+ + 3 H2O + Phosphate + Pyridoxal 5'-phosphate  (cytosol)

4. Ornithine transacetylase (ORNTAC), EC 2.3.1.35
   N2-Acetyl-L-ornithine + L-Glutamate <=> N-Acetyl-L-glutamate + Ornithine  (cytosol)
   Genes: WP_053475168.1